A KEGG organism pathway
Organism: Aequoribacter fuscus (Prokaryotes > Bacteria > other Gammaproteobacteria > Aequoribacter)
Projected from a reference pathway through KEGG orthologs, so not all of it need apply to this organism.

[Reactions]
* Thiamin monophosphate => Thiamin diphosphate. ATP + Thiamin monophosphate <=> ADP + Thiamin diphosphate (R00617, EC 2.7.4.16). Catalysed by thiamine-monophosphate kinase: thiL (EYZ66_02730).
* Thiamin monophosphate => Thiamine. Thiamin monophosphate + H2O <=> Thiamine + Orthophosphate (R02135, EC 3.1.3.1, 3.1.3.100). Catalysed by alkaline phosphatase: EYZ66_07130, EYZ66_12030; ribosome biogenesis GTPase / thiamine phosphate phosphatase: rsgA (EYZ66_01165).
* Thiamin diphosphate => Thiamin monophosphate. Thiamin diphosphate + H2O <=> Thiamin monophosphate + Orthophosphate (R00615, EC 3.6.1.-). Catalysed by ribosome biogenesis GTPase / thiamine phosphate phosphatase: rsgA.
* Thiamin diphosphate => Thiamin triphosphate. Thiamin diphosphate + ADP <=> Thiamin triphosphate + AMP (R11319, EC 2.7.4.3). Catalysed by adenylate kinase: EYZ66_07620.
* D-Glyceraldehyde 3-phosphate + Pyruvate => 1-Deoxy-D-xylulose 5-phosphate. Pyruvate + D-Glyceraldehyde 3-phosphate <=> 1-Deoxy-D-xylulose 5-phosphate + CO2 (R05636, EC 2.2.1.7). Catalysed by 1-deoxy-D-xylulose-5-phosphate synthase: EYZ66_02400.
* [Enzyme]-cysteine + L-Cysteine => [Enzyme]-S-sulfanylcysteine. [Enzyme]-cysteine + L-Cysteine <=> [Enzyme]-S-sulfanylcysteine + L-Alanine (R07460, EC 2.8.1.7). Catalysed by cysteine desulfurase: EYZ66_08130.

The pathway described above: Thiamine metabolism - Aequoribacter fuscus
KEGG pathway afus00730
Class: Metabolism > Metabolism of cofactors and vitamins
